MapMan bin: Nucleotide metabolism > pyrimidines > de novo biosynthesis > CTP synthetase
Species: Quercus lobata
Database: MapMan bin assignment (PLAZA 5.0)
Identifier: 6.2.1.6
Parent bin: Nucleotide metabolism > pyrimidines > de novo biosynthesis

Genes assigned to this bin (4):
- EMB2742 (CTP synthase family protein)
- QL11p010275
- QL11p010550
- LOC115970872 (CTP synthase-like)
